A KEGG organism pathway
Organism: Paraburkholderia terricola (Prokaryotes > Bacteria > Betaproteobacteria > Paraburkholderia)
Genes are placed on KEGG's reference pathway by orthology. The organism may not use every step.
Only part of this genome's gene assignments is listed here.

[Reaction sequence 1]
Step 1: Acetyl-[acyl-carrier protein] + Malonyl-[acyl-carrier protein] => Acetoacetyl-[acp]. Acetyl-[acyl-carrier protein] + Malonyl-[acyl-carrier protein] <=> Acetoacetyl-[acp] + CO2 + Acyl-carrier protein (R04355, EC 2.3.1.179, 2.3.1.41). Catalysed by 3-oxoacyl-[acyl-carrier-protein] synthase I: CUJ90_13840, CUJ90_13860; 3-oxoacyl-[acyl-carrier-protein] synthase II: fabF (CUJ90_13200), CUJ90_13845.
Step 2: Acetoacetyl-[acp] <=> (3R)-3-Hydroxybutanoyl-[acyl-carrier protein]. (3R)-3-Hydroxybutanoyl-[acyl-carrier protein] + NADP+ <=> Acetoacetyl-[acp] + NADPH + H+ (R04533, EC 1.1.1.100). Catalysed by 3-oxoacyl-[acyl-carrier protein] reductase: fabG (CUJ90_04070), CUJ90_05010, CUJ90_09300, CUJ90_10940, CUJ90_12010, fabG (CUJ90_13210), CUJ90_13850.
Step 3: (3R)-3-Hydroxybutanoyl-[acyl-carrier protein] <=> But-2-enoyl-[acyl-carrier protein]. (3R)-3-Hydroxybutanoyl-[acyl-carrier protein] <=> But-2-enoyl-[acyl-carrier protein] + H2O (R04428, EC 4.2.1.59). Catalysed by 3-hydroxyacyl-[acyl-carrier-protein] dehydratase: fabZ (CUJ90_10460).
Step 4: But-2-enoyl-[acyl-carrier protein] <=> Butyryl-[acp]. Butyryl-[acp] + NAD+ <=> But-2-enoyl-[acyl-carrier protein] + NADH + H+ (R04429, EC 1.3.1.9). Catalysed by enoyl-[acyl-carrier protein] reductase I: CUJ90_06745, CUJ90_22060; enoyl-[acyl-carrier protein] reductase / trans-2-enoyl-CoA reductase (NAD+): CUJ90_08785. Alternatively: Butyryl-[acp] + NADP+ <=> But-2-enoyl-[acyl-carrier protein] + NADPH + H+ (R04430, EC 1.3.1.10). Catalysed by enoyl-[acyl-carrier protein] reductase I: CUJ90_06745, CUJ90_22060.
Step 5: Butyryl-[acp] + Malonyl-[acyl-carrier protein] => 3-Oxohexanoyl-[acp]. Butyryl-[acp] + Malonyl-[acyl-carrier protein] <=> 3-Oxohexanoyl-[acp] + CO2 + Acyl-carrier protein (R04952, EC 2.3.1.179, 2.3.1.41). Catalysed by 3-oxoacyl-[acyl-carrier-protein] synthase I: CUJ90_13840, CUJ90_13860; 3-oxoacyl-[acyl-carrier-protein] synthase II: fabF, CUJ90_13845.
Step 6: 3-Oxohexanoyl-[acp] <=> (3R)-3-Hydroxyhexanoyl-[acyl-carrier protein]. (3R)-3-Hydroxyhexanoyl-[acyl-carrier protein] + NADP+ <=> 3-Oxohexanoyl-[acp] + NADPH + H+ (R04953, EC 1.1.1.100). Catalysed by 3-oxoacyl-[acyl-carrier protein] reductase: fabG, CUJ90_05010, CUJ90_09300, CUJ90_10940, CUJ90_12010, CUJ90_13850.
Step 7: (3R)-3-Hydroxyhexanoyl-[acyl-carrier protein] <=> trans-Hex-2-enoyl-[acp]. (3R)-3-Hydroxyhexanoyl-[acyl-carrier protein] <=> trans-Hex-2-enoyl-[acp] + H2O (R04954, EC 4.2.1.59). Catalysed by 3-hydroxyacyl-[acyl-carrier-protein] dehydratase: fabZ.
Step 8: trans-Hex-2-enoyl-[acp] <=> Hexanoyl-[acp]. Hexanoyl-[acp] + NAD+ <=> trans-Hex-2-enoyl-[acp] + NADH + H+ (R04955, EC 1.3.1.9). Catalysed by enoyl-[acyl-carrier protein] reductase I: CUJ90_06745, CUJ90_22060; enoyl-[acyl-carrier protein] reductase / trans-2-enoyl-CoA reductase (NAD+): CUJ90_08785. Alternatively: Hexanoyl-[acp] + NADP+ <=> trans-Hex-2-enoyl-[acp] + NADPH + H+ (R04956, EC 1.3.1.10). Catalysed by enoyl-[acyl-carrier protein] reductase I: CUJ90_06745, CUJ90_22060.
Step 9: Hexanoyl-[acp] + Malonyl-[acyl-carrier protein] => 3-Oxooctanoyl-[acp]. Hexanoyl-[acp] + Malonyl-[acyl-carrier protein] <=> 3-Oxooctanoyl-[acp] + CO2 + Acyl-carrier protein (R04957, EC 2.3.1.179, 2.3.1.41). Catalysed by 3-oxoacyl-[acyl-carrier-protein] synthase I: CUJ90_13840, CUJ90_13860; 3-oxoacyl-[acyl-carrier-protein] synthase II: fabF, CUJ90_13845.
Step 10: 3-Oxooctanoyl-[acp] <=> (3R)-3-Hydroxyoctanoyl-[acyl-carrier protein]. (3R)-3-Hydroxyoctanoyl-[acyl-carrier protein] + NADP+ <=> 3-Oxooctanoyl-[acp] + NADPH + H+ (R04536, EC 1.1.1.100). Catalysed by 3-oxoacyl-[acyl-carrier protein] reductase: fabG, CUJ90_05010, CUJ90_09300, CUJ90_10940, CUJ90_12010, CUJ90_13850.
Step 11: (3R)-3-Hydroxyoctanoyl-[acyl-carrier protein] <=> trans-Oct-2-enoyl-[acp]. (3R)-3-Hydroxyoctanoyl-[acyl-carrier protein] <=> trans-Oct-2-enoyl-[acp] + H2O (R04537, EC 4.2.1.59). Catalysed by 3-hydroxyacyl-[acyl-carrier-protein] dehydratase: fabZ.
Step 12: trans-Oct-2-enoyl-[acp] <=> Octanoyl-[acp]. Octanoyl-[acp] + NAD+ <=> trans-Oct-2-enoyl-[acp] + NADH + H+ (R04958, EC 1.3.1.9). Catalysed by enoyl-[acyl-carrier protein] reductase I: CUJ90_06745, CUJ90_22060; enoyl-[acyl-carrier protein] reductase / trans-2-enoyl-CoA reductase (NAD+): CUJ90_08785. Alternatively: Octanoyl-[acp] + NADP+ <=> trans-Oct-2-enoyl-[acp] + NADPH + H+ (R04959, EC 1.3.1.10). Catalysed by enoyl-[acyl-carrier protein] reductase I: CUJ90_06745, CUJ90_22060.
Step 13: Octanoyl-[acp] + Malonyl-[acyl-carrier protein] => 3-Oxodecanoyl-[acp]. Octanoyl-[acp] + Malonyl-[acyl-carrier protein] <=> 3-Oxodecanoyl-[acp] + CO2 + Acyl-carrier protein (R04960, EC 2.3.1.179, 2.3.1.41). Catalysed by 3-oxoacyl-[acyl-carrier-protein] synthase I: CUJ90_13840, CUJ90_13860; 3-oxoacyl-[acyl-carrier-protein] synthase II: fabF, CUJ90_13845.
Step 14: 3-Oxodecanoyl-[acp] <=> (3R)-3-Hydroxydecanoyl-[acyl-carrier protein]. (3R)-3-Hydroxydecanoyl-[acyl-carrier protein] + NADP+ <=> 3-Oxodecanoyl-[acp] + NADPH (R04534, EC 1.1.1.100). Catalysed by 3-oxoacyl-[acyl-carrier protein] reductase: fabG, CUJ90_05010, CUJ90_09300, CUJ90_10940, CUJ90_12010, CUJ90_13850.
Step 15: (3R)-3-Hydroxydecanoyl-[acyl-carrier protein] <=> trans-Dec-2-enoyl-[acp]. (3R)-3-Hydroxydecanoyl-[acyl-carrier protein] <=> trans-Dec-2-enoyl-[acp] + H2O (R04535, EC 4.2.1.59). Catalysed by 3-hydroxyacyl-[acyl-carrier-protein] dehydratase: fabZ.
Step 16: trans-Dec-2-enoyl-[acp] <=> Decanoyl-[acp]. Decanoyl-[acp] + NAD+ <=> trans-Dec-2-enoyl-[acp] + NADH + H+ (R04961, EC 1.3.1.9). Catalysed by enoyl-[acyl-carrier protein] reductase I: CUJ90_06745, CUJ90_22060; enoyl-[acyl-carrier protein] reductase / trans-2-enoyl-CoA reductase (NAD+): CUJ90_08785. Alternatively: Decanoyl-[acp] + NADP+ <=> trans-Dec-2-enoyl-[acp] + NADPH + H+ (R04962, EC 1.3.1.10). Catalysed by enoyl-[acyl-carrier protein] reductase I: CUJ90_06745, CUJ90_22060.
Step 17: Decanoyl-[acp] + Malonyl-[acyl-carrier protein] => 3-Oxododecanoyl-[acp]. Decanoyl-[acp] + Malonyl-[acyl-carrier protein] <=> 3-Oxododecanoyl-[acp] + CO2 + Acyl-carrier protein (R04963, EC 2.3.1.179, 2.3.1.41). Catalysed by 3-oxoacyl-[acyl-carrier-protein] synthase I: CUJ90_13840, CUJ90_13860; 3-oxoacyl-[acyl-carrier-protein] synthase II: fabF, CUJ90_13845.
Step 18: 3-Oxododecanoyl-[acp] <=> (3R)-3-Hydroxydodecanoyl-[acyl-carrier protein]. (3R)-3-Hydroxydodecanoyl-[acyl-carrier protein] + NADP+ <=> 3-Oxododecanoyl-[acp] + NADPH + H+ (R04964, EC 1.1.1.100). Catalysed by 3-oxoacyl-[acyl-carrier protein] reductase: fabG, CUJ90_05010, CUJ90_09300, CUJ90_10940, CUJ90_12010, CUJ90_13850.
Step 19: (3R)-3-Hydroxydodecanoyl-[acyl-carrier protein] <=> trans-Dodec-2-enoyl-[acp]. (3R)-3-Hydroxydodecanoyl-[acyl-carrier protein] <=> trans-Dodec-2-enoyl-[acp] + H2O (R04965, EC 4.2.1.59). Catalysed by 3-hydroxyacyl-[acyl-carrier-protein] dehydratase: fabZ.
Step 20: trans-Dodec-2-enoyl-[acp] <=> Dodecanoyl-[acyl-carrier protein]. Dodecanoyl-[acyl-carrier protein] + NAD+ <=> trans-Dodec-2-enoyl-[acp] + NADH + H+ (R04724, EC 1.3.1.9). Catalysed by enoyl-[acyl-carrier protein] reductase I: CUJ90_06745, CUJ90_22060; enoyl-[acyl-carrier protein] reductase / trans-2-enoyl-CoA reductase (NAD+): CUJ90_08785. Alternatively: Dodecanoyl-[acyl-carrier protein] + NADP+ <=> trans-Dodec-2-enoyl-[acp] + NADPH + H+ (R04725, EC 1.3.1.10). Catalysed by enoyl-[acyl-carrier protein] reductase I: CUJ90_06745, CUJ90_22060.
Step 21: Dodecanoyl-[acyl-carrier protein] + Malonyl-[acyl-carrier protein] => 3-Oxotetradecanoyl-[acp]. Dodecanoyl-[acyl-carrier protein] + Malonyl-[acyl-carrier protein] <=> 3-Oxotetradecanoyl-[acp] + CO2 + Acyl-carrier protein (R04726, EC 2.3.1.179, 2.3.1.41). Catalysed by 3-oxoacyl-[acyl-carrier-protein] synthase I: CUJ90_13840, CUJ90_13860; 3-oxoacyl-[acyl-carrier-protein] synthase II: fabF, CUJ90_13845.
Step 22: 3-Oxotetradecanoyl-[acp] <=> (3R)-3-Hydroxytetradecanoyl-[acyl-carrier protein]. (3R)-3-Hydroxytetradecanoyl-[acyl-carrier protein] + NADP+ <=> 3-Oxotetradecanoyl-[acp] + NADPH + H+ (R04566, EC 1.1.1.100). Catalysed by 3-oxoacyl-[acyl-carrier protein] reductase: fabG, CUJ90_05010, CUJ90_09300, CUJ90_10940, CUJ90_12010, CUJ90_13850.
Step 23: (3R)-3-Hydroxytetradecanoyl-[acyl-carrier protein] <=> trans-Tetradec-2-enoyl-[acp]. (3R)-3-Hydroxytetradecanoyl-[acyl-carrier protein] <=> trans-Tetradec-2-enoyl-[acp] + H2O (R04568, EC 4.2.1.59). Catalysed by 3-hydroxyacyl-[acyl-carrier-protein] dehydratase: fabZ.
Step 24: trans-Tetradec-2-enoyl-[acp] <=> Tetradecanoyl-[acp]. Tetradecanoyl-[acp] + NAD+ <=> trans-Tetradec-2-enoyl-[acp] + NADH + H+ (R04966, EC 1.3.1.9). Catalysed by enoyl-[acyl-carrier protein] reductase I: CUJ90_06745, CUJ90_22060; enoyl-[acyl-carrier protein] reductase / trans-2-enoyl-CoA reductase (NAD+): CUJ90_08785. Alternatively: Tetradecanoyl-[acp] + NADP+ <=> trans-Tetradec-2-enoyl-[acp] + NADPH + H+ (R04967, EC 1.3.1.10). Catalysed by enoyl-[acyl-carrier protein] reductase I: CUJ90_06745, CUJ90_22060.
Step 25: Tetradecanoyl-[acp] + Malonyl-[acyl-carrier protein] => 3-Oxohexadecanoyl-[acp]. Tetradecanoyl-[acp] + Malonyl-[acyl-carrier protein] <=> 3-Oxohexadecanoyl-[acp] + CO2 + Acyl-carrier protein (R04968, EC 2.3.1.179, 2.3.1.41). Catalysed by 3-oxoacyl-[acyl-carrier-protein] synthase I: CUJ90_13840, CUJ90_13860; 3-oxoacyl-[acyl-carrier-protein] synthase II: fabF, CUJ90_13845.
Step 26: 3-Oxohexadecanoyl-[acp] <=> (3R)-3-Hydroxypalmitoyl-[acyl-carrier protein]. (3R)-3-Hydroxypalmitoyl-[acyl-carrier protein] + NADP+ <=> 3-Oxohexadecanoyl-[acp] + NADPH + H+ (R04543, EC 1.1.1.100). Catalysed by 3-oxoacyl-[acyl-carrier protein] reductase: fabG, CUJ90_05010, CUJ90_09300, CUJ90_10940, CUJ90_12010, CUJ90_13850.
Step 27: (3R)-3-Hydroxypalmitoyl-[acyl-carrier protein] <=> trans-Hexadec-2-enoyl-[acp]. (3R)-3-Hydroxypalmitoyl-[acyl-carrier protein] <=> trans-Hexadec-2-enoyl-[acp] + H2O (R04544, EC 4.2.1.59). Catalysed by 3-hydroxyacyl-[acyl-carrier-protein] dehydratase: fabZ.
Step 28: trans-Hexadec-2-enoyl-[acp] <=> Hexadecanoyl-[acp]. Hexadecanoyl-[acp] + NAD+ <=> trans-Hexadec-2-enoyl-[acp] + NADH + H+ (R04969, EC 1.3.1.9). Catalysed by enoyl-[acyl-carrier protein] reductase I: CUJ90_06745, CUJ90_22060; enoyl-[acyl-carrier protein] reductase / trans-2-enoyl-CoA reductase (NAD+): CUJ90_08785. Alternatively: Hexadecanoyl-[acp] + NADP+ <=> trans-Hexadec-2-enoyl-[acp] + NADPH + H+ (R04970, EC 1.3.1.10). Catalysed by enoyl-[acyl-carrier protein] reductase I: CUJ90_06745, CUJ90_22060.

[Reaction sequence 2 (genes listed for only part of it)]
Step 1: Acetyl-CoA <=> Malonyl-CoA. ATP + Acetyl-CoA + HCO3- <=> ADP + Orthophosphate + Malonyl-CoA (R00742, EC 6.4.1.2). Catalysed by acetyl-CoA carboxylase, biotin carboxylase subunit: accC (CUJ90_15670), accC (CUJ90_31400); acetyl-CoA carboxylase carboxyl transferase subunit alpha: CUJ90_06580; acetyl-CoA carboxylase carboxyl transferase subunit beta: CUJ90_24395; acetyl-CoA carboxylase biotin carboxyl carrier protein: CUJ90_15665, CUJ90_31385, CUJ90_31405.
Step 2: Malonyl-CoA => Malonyl-[acyl-carrier protein]. Malonyl-CoA + Acyl-carrier protein <=> CoA + Malonyl-[acyl-carrier protein] (R01626, EC 2.3.1.39). Catalysed by [acyl-carrier-protein] S-malonyltransferase: fabD (CUJ90_13215).
Step 3: From the substrate of step 1: Acetyl-CoA => Acetyl-[acyl-carrier protein]. Reaction R01624.
Step 4: Acetyl-[acyl-carrier protein] + Malonyl-[acyl-carrier protein] => Acetoacetyl-[acp]. Reaction R04355 (CUJ90_13840, CUJ90_13860, fabF, CUJ90_13845), as in step 1 of reaction sequence 1.
Alternative to steps 3-4: Acetyl-CoA + Malonyl-[acyl-carrier protein] => Acetoacetyl-[acp]. Acetyl-CoA + Malonyl-[acyl-carrier protein] <=> Acetoacetyl-[acp] + CoA + CO2 (R10707, EC 2.3.1.180). Catalysed by 3-oxoacyl-[acyl-carrier-protein] synthase III: CUJ90_13220.

[Further reactions]
Hexadecanoic acid => Palmitoyl-CoA. ATP + Hexadecanoic acid + CoA <=> AMP + Palmitoyl-CoA + Diphosphate (R01280, EC 6.2.1.3). Catalysed by long-chain-fatty-acid---CoA ligase: CUJ90_10955, CUJ90_14635, CUJ90_15950, CUJ90_20715.
Acyl-[acyl-carrier protein] + Malonyl-[acyl-carrier protein] => 3-Oxoacyl-[acyl-carrier protein]. Acyl-[acyl-carrier protein] + Malonyl-[acyl-carrier protein] <=> 3-Oxoacyl-[acyl-carrier protein] + CO2 + Acyl-carrier protein (R02768, EC 2.3.1.179, 2.3.1.41). Catalysed by 3-oxoacyl-[acyl-carrier-protein] synthase I: CUJ90_13840, CUJ90_13860; 3-oxoacyl-[acyl-carrier-protein] synthase II: fabF, CUJ90_13845.
3-Oxoacyl-[acyl-carrier protein] <=> (3R)-3-Hydroxyacyl-[acyl-carrier protein]. (3R)-3-Hydroxyacyl-[acyl-carrier protein] + NADP+ <=> 3-Oxoacyl-[acyl-carrier protein] + NADPH + H+ (R02767, EC 1.1.1.100). Catalysed by 3-oxoacyl-[acyl-carrier protein] reductase: fabG, CUJ90_05010, CUJ90_09300, CUJ90_10940, CUJ90_12010, CUJ90_13850.
(3R)-3-Hydroxyacyl-[acyl-carrier protein] <=> trans-2,3-Dehydroacyl-[acyl-carrier protein]. (3R)-3-Hydroxyacyl-[acyl-carrier protein] <=> trans-2,3-Dehydroacyl-[acyl-carrier protein] + H2O (R10208, EC 4.2.1.59). Catalysed by 3-hydroxyacyl-[acyl-carrier-protein] dehydratase: fabZ.
trans-2,3-Dehydroacyl-[acyl-carrier protein] <=> Acyl-[acyl-carrier protein]. Acyl-[acyl-carrier protein] + NAD+ <=> trans-2,3-Dehydroacyl-[acyl-carrier protein] + NADH + H+ (R01403, EC 1.3.1.9). Catalysed by enoyl-[acyl-carrier protein] reductase I: CUJ90_06745, CUJ90_22060; enoyl-[acyl-carrier protein] reductase / trans-2-enoyl-CoA reductase (NAD+): CUJ90_08785.
trans-2,3-Dehydroacyl-[acyl-carrier protein] <=> Acyl-[acyl-carrier protein]. Acyl-[acyl-carrier protein] + NADP+ <=> trans-2,3-Dehydroacyl-[acyl-carrier protein] + NADPH + H+ (R01404, EC 1.3.1.10). Catalysed by enoyl-[acyl-carrier protein] reductase I: CUJ90_06745, CUJ90_22060.
Hexadecanoyl-[acp] + Malonyl-[acyl-carrier protein] => 3-Oxostearoyl-[acp]. Hexadecanoyl-[acp] + Malonyl-[acyl-carrier protein] <=> 3-Oxostearoyl-[acp] + Acyl-carrier protein + CO2 (R07762, EC 2.3.1.179, 2.3.1.41). Catalysed by 3-oxoacyl-[acyl-carrier-protein] synthase I: CUJ90_13840, CUJ90_13860; 3-oxoacyl-[acyl-carrier-protein] synthase II: fabF, CUJ90_13845.
3-Oxostearoyl-[acp] <=> (3R)-3-Hydroxyoctadecanoyl-[acyl-carrier protein]. 3-Oxostearoyl-[acp] + NADPH + H+ <=> (3R)-3-Hydroxyoctadecanoyl-[acyl-carrier protein] + NADP+ (R07763, EC 1.1.1.100). Catalysed by 3-oxoacyl-[acyl-carrier protein] reductase: fabG, CUJ90_05010, CUJ90_09300, CUJ90_10940, CUJ90_12010, CUJ90_13850.
(3R)-3-Hydroxyoctadecanoyl-[acyl-carrier protein] <=> (2E)-Octadecenoyl-[acp]. (3R)-3-Hydroxyoctadecanoyl-[acyl-carrier protein] <=> (2E)-Octadecenoyl-[acp] + H2O (R07764, EC 2.3.1.-, 4.2.1.-). Catalysed by 3-hydroxyacyl-[acyl-carrier-protein] dehydratase: fabZ.
(2E)-Octadecenoyl-[acp] <=> Octadecanoyl-[acyl-carrier protein]. (2E)-Octadecenoyl-[acp] + NADH + H+ <=> Octadecanoyl-[acyl-carrier protein] + NAD+ (R07765, EC 1.3.1.9). Catalysed by enoyl-[acyl-carrier protein] reductase I: CUJ90_06745, CUJ90_22060.
Long-chain fatty acid => Long-chain acyl-CoA. ATP + Long-chain fatty acid + CoA <=> AMP + Diphosphate + Long-chain acyl-CoA (R00390, EC 6.2.1.3). Catalysed by long-chain-fatty-acid---CoA ligase: CUJ90_10955, CUJ90_14635, CUJ90_15950, CUJ90_20715.

This pathway is Fatty acid biosynthesis - Paraburkholderia terricola.
KEGG pathway pts00061
Class: Metabolism > Lipid metabolism

[Modules complete in this genome]
beta-Oxidation, acyl-CoA synthesis (M00086)
Fatty acid biosynthesis, initiation (M00082)
Fatty acid biosynthesis, elongation (M00083)
